Pathway: Nicotinate and nicotinamide metabolism - Halocatena salina
KEGG pathway haad00760
Organism: Halocatena salina (Prokaryotes > Archaea > Methanobacteriota > Halocatena)
Genes are placed on KEGG's reference pathway by orthology. The organism may not use every step.
Class: Metabolism > Metabolism of cofactors and vitamins

[NAD biosynthesis, aspartate => quinolinate => NAD (module M00115, partly present)]
1. L-Aspartate => Iminoaspartate. L-Aspartate + Oxygen <=> Iminoaspartate + Hydrogen peroxide (R00481, EC 1.4.3.16). Catalysed by L-aspartate oxidase: MW046_08145. Alternatively: L-Aspartate + NAD+ <=> Iminoaspartate + NADH + H+ (R07410, EC 1.4.1.21). Catalysed by aspartate dehydrogenase: nadX (MW046_15085). Alternatively: L-Aspartate + NADP+ <=> Iminoaspartate + NADPH + H+ (R07407, EC 1.4.1.21). Catalysed by aspartate dehydrogenase: nadX.
2. Iminoaspartate => Quinolinate. Quinolinate + 2 H2O + Orthophosphate <=> Iminoaspartate + Glycerone phosphate (R04292, EC 2.5.1.72). Catalysed by quinolinate synthase: nadA (MW046_08140).
3. Quinolinate => Nicotinate D-ribonucleotide. Nicotinate D-ribonucleotide + Diphosphate + CO2 <=> Quinolinate + 5-Phospho-alpha-D-ribose 1-diphosphate (R03348, EC 2.4.2.19). Catalysed by nicotinate-nucleotide pyrophosphorylase (carboxylating): nadC (MW046_08150).
4. Nicotinate D-ribonucleotide <=> Deamino-NAD+. ATP + Nicotinate D-ribonucleotide <=> Diphosphate + Deamino-NAD+ (R03005, EC 2.7.7.1). Catalysed by nicotinamide-nucleotide adenylyltransferase: MW046_10625.
5. Deamino-NAD+ => NAD+. ATP + Deamino-NAD+ + Ammonia <=> AMP + Diphosphate + NAD+ (R00189, EC 6.3.1.5). Catalysed by NAD+ synthase: MW046_05755, MW046_07275.

[Further reactions]
- 2,5-Dihydroxypyridine => N-Formylmaleamic acid. 2,5-Dihydroxypyridine + Oxygen <=> N-Formylmaleamic acid (R09125, EC 1.13.11.9). Catalysed by 2,5-dihydroxypyridine 5,6-dioxygenase: MW046_15080.
- Maleic acid <=> Fumarate (R01087, EC 5.2.1.1). Catalysed by maleate isomerase: MW046_16730.
- Succinate semialdehyde => Succinate. Succinate semialdehyde + NAD+ + H2O <=> Succinate + NADH + H+ (R00713, EC 1.2.1.16). Catalysed by succinate-semialdehyde dehydrogenase / glutarate-semialdehyde dehydrogenase: MW046_11415.
- Succinate semialdehyde => Succinate. Succinate semialdehyde + NADP+ + H2O <=> Succinate + NADPH + H+ (R00714, EC 1.2.1.16, 1.2.1.79). Catalysed by succinate-semialdehyde dehydrogenase / glutarate-semialdehyde dehydrogenase: MW046_11415.
- Methylitaconate <=> 2,3-Dimethylmaleate (R03070, EC 5.3.3.6). Catalysed by methylitaconate Delta-isomerase: MW046_13750.
- Nicotinate D-ribonucleotide <=> Nicotinate. Nicotinate D-ribonucleotide + Diphosphate + ADP + Orthophosphate <=> Nicotinate + 5-Phospho-alpha-D-ribose 1-diphosphate + ATP + H2O + H+ (R01724, EC 6.3.4.21). Catalysed by nicotinate phosphoribosyltransferase: MW046_10525.
- Nicotinate D-ribonucleotide => Nicotinate D-ribonucleoside. Nicotinate D-ribonucleotide + H2O <=> Nicotinate D-ribonucleoside + Orthophosphate (R03346, EC 3.1.3.5). Catalysed by 5'/3'-nucleotidase: surE (MW046_00260).
- Nicotinamide D-ribonucleotide <=> NAD+. ATP + Nicotinamide D-ribonucleotide <=> Diphosphate + NAD+ (R00137, EC 2.7.7.1). Catalysed by nicotinamide-nucleotide adenylyltransferase: MW046_10625.
- NAD+ => NADP+. ATP + NAD+ <=> ADP + NADP+ (R00104, EC 2.7.1.23). Catalysed by NAD+ kinase: MW046_04680, MW046_11960.
- Nicotinamide D-ribonucleotide => Nicotinate D-ribonucleotide. Nicotinamide D-ribonucleotide + H2O <=> Nicotinate D-ribonucleotide + Ammonia (R02322, EC 3.5.1.42). Catalysed by nicotinamide-nucleotide amidase: MW046_10435.
- Nicotinamide D-ribonucleotide => Nicotinamide-beta-riboside. Nicotinamide D-ribonucleotide + H2O <=> Nicotinamide-beta-riboside + Orthophosphate (R02323, EC 3.1.3.5). Catalysed by 5'/3'-nucleotidase: surE.
